Carbohydrate metabolism > sucrose metabolism > biosynthesis > cytosolic phosphoglucose isomerase
Zostera marina, MapMan bin assignment (PLAZA 5.0)

Identifier: 3.1.2.4
Parent bin: Carbohydrate metabolism > sucrose metabolism > biosynthesis

Genes assigned to this bin (1):
- Zosma06g02560
